LYSOSOME
Gossypium arboreum, PlantGSEA

ko04142 Lysosome

Genes (42):
Cotton_A_00708 Cotton_A_01413 Cotton_A_01615 Cotton_A_02785 Cotton_A_03124 Cotton_A_03169 Cotton_A_04336 Cotton_A_05608 Cotton_A_07125 Cotton_A_07195 Cotton_A_08705 Cotton_A_09007 Cotton_A_09391 Cotton_A_11668 Cotton_A_12653 Cotton_A_13571 Cotton_A_14254 Cotton_A_14774 Cotton_A_15673 Cotton_A_15947 Cotton_A_19528 Cotton_A_19747 Cotton_A_20003 Cotton_A_20641 Cotton_A_21325
Cotton_A_21882 Cotton_A_22234 Cotton_A_23562 Cotton_A_23788 Cotton_A_25164 Cotton_A_26386 Cotton_A_26577 Cotton_A_26926 Cotton_A_27598 Cotton_A_28845 Cotton_A_30875 Cotton_A_32357 Cotton_A_33371 Cotton_A_33890 Cotton_A_36004 Cotton_A_36760 Cotton_A_38004
